AGORA2 Helicobacter hepaticus ATCC 51449, a genome-scale metabolic model of Helicobacter hepaticus ATCC 51449: subsystems with one or two reactions
Reactions are grouped by the subsystem they have in other AGORA2 strains.

Purine catabolism
1. 5aizc decarboxylase, EC 4.1.1.21
   5-amino-1-(5-phospho-D-ribosyl)imidazole-4-carboxylate + H+ → 5-amino-1-(5-phospho-D-ribosyl)imidazole + CO2  (cytoplasm)
   Genes: (unknown gene and HH_RS02640) or HH_RS02640

Pentose and glucuronate interconversions
1. arabinose-5-phosphate isomerase, EC 5.3.1.13
   D-ribulose 5-phosphate(2-) ⇌ D-Arabinose 5-phosphate  (cytoplasm)
   Genes: HH_RS05685
2. UDPglucoseNAD+ oxidoreductase, EC 1.1.1.22
   H2O + 2 NAD+ + UDPglucose ⇌ 3 H+ + 2 NADH + UDP-D-glucuronate  (cytoplasm)
   Genes: HH_RS08025

Fatty acid oxidation
1. Acetyl Coenzyme A Acp Transacylase, EC 2.3.1.38
   acyl carrier protein + Acetyl-CoA ⇌ Acetyl-ACP + CoA  (cytoplasm)
   Genes: HH_RS03380 and HH_RS03605
2. Malonyl Coenzyme A-Acp Transacylase, EC 2.3.1.85
   acyl carrier protein + Malonyl-CoA ⇌ CoA + Malonyl-[acyl-carrier protein]  (cytoplasm)
   Genes: HH_RS06200

Nucleotide salvage pathway
1. Adenine Phosphoribosyltransferase, EC 2.4.2.7, 2.4.2.8
   Adenine + 5-Phospho-alpha-D-ribose 1-diphosphate → AMP + Diphosphate  (cytoplasm)
   Genes: HH_RS06625

Glutathione metabolism
1. Alanyl Aminopeptidase (Cys-Gly), EC 3.4.11.1, 3.4.11.2, 3.4.11.23, 3.4.13.-, 3.4.13.18
   L-cysteinylglycine + H2O → L-cysteine + Glycine  (cytoplasm)
   Genes: HH_RS06765 or HH_RS06635 or HH_RS04645 or HH_RS03310
2. Gamma-glutamyltransferase, EC 2.3.2.2
   L-cysteinylglycine + L-glutamate → Reduced glutathione + H2O  (cytoplasm)

Beta-alanine metabolism
1. Aspartate 1-Decarboxylase, EC 4.1.1.11, 4.1.1.15
   L-aspartate + H+ → beta-alanine + CO2  (cytoplasm)
   Genes: HH_RS01650

Aminobenzoate degradation
1. Acylamide aminohydrolase, EC 3.5.1.4
   Benzamide + H2O → benzoate + Ammonium  (cytoplasm)
   Genes: HH_RS03005 or HH_RS01680

Transport, extracellular
1. Benzamide diffusion extracellular to periplasm
   Benzamide [extracellular] ⇌ Benzamide [periplasm]

Benzoate degradation
1. 4-carboxymuconolactone decarboxylase, EC 4.1.1.44
   2-Carboxy-2,5-dihydro-5-oxofuran-2-acetate + H+ → 5-Oxo-4,5-dihydrofuran-2-acetate + CO2  (cytoplasm)
   Genes: HH_RS07110

Pyrimidine catabolism
1. DUTP Diphosphatase, EC 3.6.1.-, 3.6.1.23, 3.6.1.9
   dUTP + H2O → dUMP + H+ + Diphosphate  (cytoplasm)
   Genes: HH_RS00760
2. 5-Nucleotidase (dUMP), EC 3.1.3.5, 3.1.3.89
   dUMP + H2O → Deoxyuridine + phosphate  (cytoplasm)
   Genes: HH_RS01670

Glyoxylate and dicarboxylate metabolism
1. Formate Dehydrogenase, EC 1.2.1.2
   Formate + NAD+ → CO2 + NADH  (cytoplasm)
   Genes: HH_RS07155 or HH_RS01110
2. L(+)-tartrate dehydratase, EC 4.2.1.32
   L-tartrate → H2O + Oxaloacetate  (cytoplasm)
   Genes: HH_RS08655 or HH_RS08650

Nitrogen metabolism
1. Ferredoxin--nitrite reductase, irreversible
   6 Reduced ferredoxin + 4 H+ + 2 Nitrite → 6 Oxidized ferredoxin + 4 H2O + 2 Ammonium  (cytoplasm)

Nucleotide sugar metabolism
1. Glucose-1-Phosphate Thymidylyltransferase, EC 2.7.7.24
   dTTP + D-Glucose 1-phosphate + H+ → dTDP-glucose(2-) + Diphosphate  (cytoplasm)
   Genes: HH_RS00510
2. DTDPglucose 4, 6-Dehydratase, EC 4.2.1.46
   dTDP-glucose(2-) → dTDP-4-dehydro-6-deoxy-alpha-D-glucose(2-) + H2O  (cytoplasm)
   Genes: HH_RS00505

Galactose metabolism
1. UTP-Glucose-1-Phosphate Uridylyltransferase, EC 2.7.7.9
   D-Glucose 1-phosphate + H+ + UTP ⇌ Diphosphate + UDPglucose  (cytoplasm)
   Genes: HH_RS02870
2. UDPglucose 4-Epimerase, EC 5.1.3.2
   UDPglucose ⇌ UDP-D-galactose(2-)  (cytoplasm)
   Genes: HH_RS01920 or HH_RS00380

tRNA Charging
1. glutamyl-tRNA reductase, EC 1.2.1.70
   L-Glutamyl-tRNA(Glu) + H+ + NADPH → L-Glutamate 1-semialdehyde + NADP+ + tRNA (Glu)  (cytoplasm)
   Genes: HH_RS08335
2. Glutamyl-tRNA synthetase, EC 6.1.1.17
   ATP + L-glutamate + tRNA (Glu) → AMP + L-Glutamyl-tRNA(Glu) + Diphosphate  (cytoplasm)
   Genes: HH_RS04545

Miscellaneous
1. Carboxylic Acid Dissociation, EC 4.2.1.1
   CO2 + H2O ⇌ H+ + Bicarbonate  (cytoplasm)
   Genes: HH_RS00220 or HH_RS04520

Biosynthesis of siderophore group nonribosomal peptides
1. isochorismatase, EC 3.3.2.1
   H2O + Isochorismate → 2,3-Dihydro-2,3-dihydroxybenzoate + Pyruvate  (cytoplasm)
   Genes: HH_RS06315

Inositol phosphate metabolism
1. inositol 2 dehydrogenase, EC 1.1.1.18
   myo-inositol + NAD+ → 2-Inosose + H+ + NADH  (cytoplasm)
   Genes: HH_RS04880

Oxidative phosphorylation
1. Inorganic Diphosphatase, EC 3.6.1.1
   H2O + Diphosphate → H+ + 2 phosphate  (cytoplasm)
   Genes: HH_RS08925

Selenoamino acid metabolism
1. Selenophosphate Synthase, EC 2.7.9.3
   ATP + H2O + Selenide → AMP + phosphate + Selenophosphate  (cytoplasm)
   Genes: HH_RS08375

Others
1. Peptide-methionine thioredoxin-disulfide S-oxidoreductase
   H2O + Peptide-L-methionine + Oxidized thioredoxin ⇌ Peptide-L-methionine (R)-S-oxide + Reduced thioredoxin  (cytoplasm)
   Genes: HH_RS06855

Sulfur metabolism
1. Thioredoxin reductase (EC 1.8.1.9)
   H+ + NADPH + Oxidized thioredoxin ⇌ NADP+ + Reduced thioredoxin  (cytoplasm)
   Genes: HH_RS02440

Bile acid synthesis
1. Xanthosine-5-Phosphate:Ammonia Ligase (AMP-Forming), EC 6.3.4.1
   ATP + Ammonium + Xanthosine 5-phosphate → AMP + GMP + 2 H+ + Diphosphate  (cytoplasm)